A KEGG organism pathway
Organism: Streptomyces albidoflavus (Prokaryotes > Bacteria > Actinomycetota > Streptomyces)
Genes are placed on KEGG's reference pathway by orthology. The organism may not use every step.

Reaction sequence 1:
1. 3-Phospho-D-glycerate => 3-Phosphonooxypyruvate. 3-Phospho-D-glycerate + NAD+ <=> 3-Phosphonooxypyruvate + NADH + H+ (R01513, EC 1.1.1.95). Catalysed by D-3-phosphoglycerate dehydrogenase / 2-oxoglutarate reductase: XNR_1318.
2. 3-Phosphonooxypyruvate => O-Phospho-L-serine. O-Phospho-L-serine + 2-Oxoglutarate <=> 3-Phosphonooxypyruvate + L-Glutamate (R04173, EC 2.6.1.52). Catalysed by phosphoserine aminotransferase: XNR_2290.
3. O-Phospho-L-serine => L-Serine. O-Phospho-L-serine + H2O <=> L-Serine + Orthophosphate (R00582, EC 3.1.3.3). Catalysed by phosphoserine phosphatase: XNR_5015.

Reaction sequence 2:
1. 5-Amino-6-(1-D-ribitylamino)uracil => 5-Amino-5-(4-hydroxybenzyl)-6-(D-ribitylimino)-5,6-dihydrouracil. 5-Amino-6-(1-D-ribitylamino)uracil + L-Tyrosine + S-Adenosyl-L-methionine <=> 5-Amino-5-(4-hydroxybenzyl)-6-(D-ribitylimino)-5,6-dihydrouracil + Iminoglycine + L-Methionine + 5'-Deoxyadenosine (R12161, EC 2.5.1.147). Catalysed by FO synthase: XNR_2222.
2. 5-Amino-5-(4-hydroxybenzyl)-6-(D-ribitylimino)-5,6-dihydrouracil => 7,8-Didemethyl-8-hydroxy-5-deazariboflavin. 5-Amino-5-(4-hydroxybenzyl)-6-(D-ribitylimino)-5,6-dihydrouracil + S-Adenosyl-L-methionine <=> 7,8-Didemethyl-8-hydroxy-5-deazariboflavin + Ammonia + L-Methionine + 5'-Deoxyadenosine (R12162, EC 4.3.1.32). Catalysed by FO synthase: XNR_2222.
3. New starting compound: (2S)-2-Phospholactate => (2S)-Lactyl-2-diphospho-5'-guanosine. (2S)-2-Phospholactate + GTP <=> (2S)-Lactyl-2-diphospho-5'-guanosine + Diphosphate (R09397, EC 2.7.7.68). Catalysed by 2-phospho-L-lactate/phosphoenolpyruvate guanylyltransferase: XNR_1250.
4. (2S)-Lactyl-2-diphospho-5'-guanosine + 7,8-Didemethyl-8-hydroxy-5-deazariboflavin => Coenzyme F420-0. 7,8-Didemethyl-8-hydroxy-5-deazariboflavin + (2S)-Lactyl-2-diphospho-5'-guanosine <=> Coenzyme F420-0 + GMP (R09398, EC 2.7.8.28). Catalysed by LPPG:FO 2-phospho-L-lactate transferase: XNR_1923.
5. Coenzyme F420-0 => Coenzyme F420-1. Coenzyme F420-0 + GTP + L-Glutamate <=> Coenzyme F420-1 + GDP + Orthophosphate (R09399, EC 6.3.2.31). Catalysed by dehydro coenzyme F420 reductase / coenzyme F420-0:L-glutamate ligase / coenzyme F420-1:gamma-L-glutamate ligase: XNR_1924.
6. Coenzyme F420-1 => Coenzyme F420. Coenzyme F420-1 + GTP + L-Glutamate <=> Coenzyme F420 + GDP + Orthophosphate (R09400, EC 6.3.2.34). Catalysed by dehydro coenzyme F420 reductase / coenzyme F420-0:L-glutamate ligase / coenzyme F420-1:gamma-L-glutamate ligase: XNR_1924.

Reaction sequence 3 (genes listed for only part of it):
1. D-Ribulose 5-phosphate + Formaldehyde => D-arabino-Hex-3-ulose 6-phosphate. Reaction R05338. No gene is listed for this step.
2. D-arabino-Hex-3-ulose 6-phosphate => D-Fructose 6-phosphate. Reaction R05339. No gene is listed for this step.
3. D-Fructose 6-phosphate => D-Fructose 1,6-bisphosphate. ATP + D-Fructose 6-phosphate <=> ADP + D-Fructose 1,6-bisphosphate (R00756, EC 2.7.1.11). Catalysed by ATP-dependent phosphofructokinase / diphosphate-dependent phosphofructokinase: XNR_5592, XNR_1407.
4. D-Fructose 1,6-bisphosphate <=> D-Glyceraldehyde 3-phosphate. D-Fructose 1,6-bisphosphate <=> Glycerone phosphate + D-Glyceraldehyde 3-phosphate (R01068, EC 4.1.2.13). Catalysed by fructose-bisphosphate aldolase, class II: XNR_2411, XNR_3195.

Further reactions:
- Glycine => L-Serine. 5,10-Methylenetetrahydrofolate + Glycine + H2O <=> Tetrahydrofolate + L-Serine (R00945, EC 2.1.2.1). Catalysed by glycine hydroxymethyltransferase: XNR_1361.
- 2-Phospho-D-glycerate <=> Phosphoenolpyruvate. 2-Phospho-D-glycerate <=> Phosphoenolpyruvate + H2O (R00658, EC 4.2.1.11). Catalysed by enolase 1/2/3: XNR_2219, XNR_2005.
- Phosphoenolpyruvate => Oxaloacetate. Orthophosphate + Oxaloacetate <=> H2O + Phosphoenolpyruvate + CO2 (R00345, EC 4.1.1.31). Catalysed by phosphoenolpyruvate carboxylase: XNR_2069.
- Oxaloacetate => (S)-Malate. (S)-Malate + NAD+ <=> Oxaloacetate + NADH + H+ (R00342, EC 1.1.1.37). Catalysed by malate dehydrogenase: XNR_3877.
- Acetate <=> Acetyl phosphate. ATP + Acetate <=> ADP + Acetyl phosphate (R00315, EC 2.7.2.1). Catalysed by acetate kinase: XNR_1409.
- Acetyl phosphate <=> Acetyl-CoA. Acetyl-CoA + Orthophosphate <=> CoA + Acetyl phosphate (R00230, EC 2.3.1.8). Catalysed by phosphate acetyltransferase: XNR_1408.
- Acetate <=> Acetyl-CoA. ATP + Acetate + CoA <=> AMP + Diphosphate + Acetyl-CoA (R00235, EC 6.2.1.1). Catalysed by acetyl-CoA synthetase: XNR_0644, XNR_2720.
- (2R)-3-Sulfolactate => 3-Sulfopyruvate. (2R)-3-Sulfolactate + NAD+ <=> 3-Sulfopyruvate + NADH + H+ (R07136, EC 1.1.1.37). Catalysed by malate dehydrogenase: XNR_3877.
- D-Fructose 1,6-bisphosphate => D-Fructose 6-phosphate. D-Fructose 1,6-bisphosphate + H2O <=> D-Fructose 6-phosphate + Orthophosphate (R00762, EC 3.1.3.11). Catalysed by fructose-1,6-bisphosphatase II: XNR_4139.
- L-Serine => 5,10-Methylenetetrahydromethanopterin. L-Serine + 5,6,7,8-Tetrahydromethanopterin <=> 5,10-Methylenetetrahydromethanopterin + Glycine + H2O (R09099, EC 2.1.2.1). Catalysed by glycine hydroxymethyltransferase: XNR_1361.
- 2-Phospho-D-glycerate <=> 3-Phospho-D-glycerate (R01518, EC 5.4.2.11). Catalysed by 2,3-bisphosphoglycerate-dependent phosphoglycerate mutase: XNR_3385; 2,3-bisphosphoglycerate-dependent phosphoglycerate mutase: XNR_2381, XNR_2045.
- Phosphoenolpyruvate => Enolpyruvoyl-2-diphospho-5'-guanosine. Phosphoenolpyruvate + GTP <=> Enolpyruvoyl-2-diphospho-5'-guanosine + Diphosphate (R12646, EC 2.7.7.105). Catalysed by 2-phospho-L-lactate/phosphoenolpyruvate guanylyltransferase: XNR_1250.
- Enolpyruvoyl-2-diphospho-5'-guanosine + 7,8-Didemethyl-8-hydroxy-5-deazariboflavin => Dehydro coenzyme F420-0. Enolpyruvoyl-2-diphospho-5'-guanosine + 7,8-Didemethyl-8-hydroxy-5-deazariboflavin <=> GMP + Dehydro coenzyme F420-0 (R12648, EC 2.7.8.28). Catalysed by LPPG:FO 2-phospho-L-lactate transferase: XNR_1923.
- Dehydro coenzyme F420-0 => Coenzyme F420-0. Coenzyme F420-0 + FMN <=> Dehydro coenzyme F420-0 + Reduced FMN (R12720, EC 1.3.8.17). Catalysed by dehydro coenzyme F420 reductase / coenzyme F420-0:L-glutamate ligase / coenzyme F420-1:gamma-L-glutamate ligase: XNR_1924.
- Formate => CO2. Formate + NAD+ <=> H+ + CO2 + NADH (R00519, EC 1.17.1.9). Catalysed by formate dehydrogenase: XNR_4462.
- Formaldehyde => Formate. Formaldehyde + NAD+ + H2O <=> Formate + NADH + H+ (R00604, EC 1.2.1.46). Catalysed by glutathione-independent formaldehyde dehydrogenase: XNR_2418, XNR_0917.
- S-(Hydroxymethyl)glutathione => S-Formylglutathione. S-(Hydroxymethyl)glutathione + NAD+ <=> S-Formylglutathione + NADH + H+ (R06983, EC 1.1.1.284). Catalysed by S-(hydroxymethyl)glutathione dehydrogenase / alcohol dehydrogenase: XNR_5118.

This pathway is Methane metabolism - Streptomyces albidoflavus.
KEGG pathway salb00680
Class: Metabolism > Energy metabolism

Methane is metabolized principally by methanotrophs and methanogens in the global carbon cycle. Methanotrophs consume methane as the only source of carbon, while methanogens produce methane as a metabolic byproduct. Methylotrophs, which are microorganisms that can obtain energy for growth by oxidizing one-carbon compounds, such as methanol and methane, are situated between methanotrophs and methanogens. Methanogens can obtain energy for growth by converting a limited number of substrates to methane under anaerobic conditions. Three types of methanogenic pathways are known: CO2 to methane, methanol to methane, and acetate to methane. Methanogens use 2-mercaptoethanesulfonate (CoM; coenzyme M) as the terminal methyl carrier in methanogenesis and have four enzymes for CoM biosynthesis. Coenzyme B-Coenzyme M heterodisulfide reductase (Hdr), requiring for the final reaction steps of methanogenic pathway, is divided into two types: cytoplasmic HdrABC in most methanogens and membrane-bound HdrED in Methanosarcina species. In methanotrophs and methyltrophs methane is oxidized to form formaldehyde, which is at the diverging point for further oxidation to CO2 for energy source and assimilation for biosynthesis. There are three pathways that convert formaldehyde to C2 or C3 compounds: serine pathway, ribulose monophosphate pathway, and xylulose monophosphate pathway. The first two pathways are found in prokaryotes and the third is found in yeast. As a special case of methylotrophs, various amines can be used as carbon sources in trimethylamine metabolism.

Modules complete in this genome:
- Serine biosynthesis, glycerate-3P => serine (M00020)
